Phosphatidylethanolamine biosynthesis in Zygosaccharomyces bailii CLIB 213

Class: Phospholipid metabolism. Proteins placed by automatic annotation (unreviewed entries).

Sub-pathway: phosphatidylethanolamine from CDP-diacylglycerol
Step 1 of 2: CDP-diacylglycerol--serine O-phosphatidyltransferase (EC 2.7.8.8). Genes: BN860_04258g (A0A8J2T9P5)
  a CDP-1,2-diacyl-sn-glycerol + L-serine = a 1,2-diacyl-sn-glycero-3-phospho-L-serine + CMP + H(+) [RHEA:16913]
Step 2 of 2: phosphatidylserine decarboxylase (EC 4.1.1.65). Genes: PSD1 (BN860_15214g, A0A8J2T5J6), PSD2 (BN860_00782g, A0A8J2X959)
  a 1,2-diacyl-sn-glycero-3-phospho-L-serine + H(+) = a 1,2-diacyl-sn-glycero-3-phosphoethanolamine + CO2 [RHEA:20828]

Not placed at a step:
Other members. Genes: BN860_07690g (A0A8J2T115)
